One subsystem of EMBL GEMs Streptomyces griseus subsp griseus NBRC 13350, a genome-scale metabolic model of Streptomyces griseus subsp griseus NBRC 13350: 7 reactions and 12 genes.
The model file names no subsystems; reactions are grouped by the subsystem or pathway that their identifiers have in BiGG, VMH, KEGG or MetaCyc, so a group may be only a fragment of its pathway.

reaction | equation | compartment | EC | gene rule | PMID
Glycerol-3-phosphate dehydrogenase (FAD) | FAD + Glycerol 3-phosphate -> Dihydroxyacetone phosphate + FADH2 | cytosol | 1.1.99.5 | WP_003970151.1 | -
Gamma-hydroxybutyrate dehydrogenase (NADPH) | H+ + NADPH + Succinic semialdehyde <-> Gamma-hydroxybutyrate + NADP+ | cytosol | 1.1.1.-, 1.1.1. | WP_012380955.1 | -
Isobutyryl-CoA mutase | Butanoyl-CoA <-> Isobutyryl-CoA | cytosol | 5.4.99.13 | AB0O73_RS27805 [WP_003966859_1] and WP_012378991.1 | -
Inositol 2-dehydrogenase | Myo-Inositol + NAD+ -> H+ + NADH + 2-Inosose | cytosol | 1.1.1.18 | WP_003969197.1 or WP_012378425.1 | -
3-oxoacid CoA-transferase (Succinyl-CoA: acetoacetate) | Acetoacetate + Succinyl-CoA -> Acetoacetyl-CoA + Succinate | cytosol | 2.8.3.5 | WP_003965095.1 and WP_012378366.1 | -
Fumarate reductase / succinate dehydrogenase (irreversible) (periplasmic, membrane potential dissipating) | Menaquinone 8 [cytosol] + Succinate [cytosol] + 2 H+ [periplasm] -> Fumarate [cytosol] + 2 H+ [cytosol] + Menaquinol 8 [cytosol] | several | - | WP_003964584.1 and WP_012378003.1 and WP_012378004.1 | -
Pyruvate,phosphate dikinase. | ATP + Phosphate + Pyruvate -> AMP + H+ + Phosphoenolpyruvate + Diphosphate | cytosol | 2.7.9.1 | WP_003969312.1 | -

Genes: WP_003964584.1, WP_012378003.1, WP_012378004.1, WP_003970151.1, WP_012380955.1, AB0O73_RS27805, WP_012378991.1, WP_003969197.1, WP_012378425.1, WP_003965095.1, WP_012378366.1, WP_003969312.1

Subsystem: Central Metabolism